# Cell wall organisation > pectin > rhamnogalacturonan I > biosynthesis

Organism: Setaria viridis
Source: MapMan bin assignment (PLAZA 5.0)

Cell wall organisation > pectin > rhamnogalacturonan I > biosynthesis > rhamnosyltransferase (6):
LOC117836690, LOC117837356, LOC117841486, LOC117846453, LOC117853168, LOC117856130

Cell wall organisation > pectin > rhamnogalacturonan I > biosynthesis > 1,5-alpha-arabinosyltransferase (1):
LOC117846596

Cell wall organisation > pectin > rhamnogalacturonan I > biosynthesis > beta-1,4-galactosyltransferase (3):
LOC117862135 LOC117854111 LOC117851483

Identifier: 21.3.2.1
Parent bin: Cell wall organisation > pectin > rhamnogalacturonan I
Child terms with annotated genes: Cell wall organisation > pectin > rhamnogalacturonan I > biosynthesis > rhamnosyltransferase (6); Cell wall organisation > pectin > rhamnogalacturonan I > biosynthesis > 1,5-alpha-arabinosyltransferase (1); Cell wall organisation > pectin > rhamnogalacturonan I > biosynthesis > beta-1,4-galactosyltransferase (3)
